Flagellar assembly - Rhizobium sullae
KEGG pathway rsul02040
Organism: Rhizobium sullae (Prokaryotes > Bacteria > Alphaproteobacteria > Rhizobium)
Projected from a reference pathway through KEGG orthologs, so not all of it need apply to this organism.
Class: Cellular Processes > Cell motility

Genes
* N2599_01345: flagellar hook-basal body complex protein FliE [K02408]
* fliF (N2599_01275): flagellar basal-body MS-ring/collar protein FliF [K02409]
* fliG (N2599_01300): flagellar motor switch protein FliG [K02410]
* fliI (N2599_01325): flagellar protein export ATPase FliI [K02412; EC 7.4.2.8]
* N2599_01375: flagellar basal body-associated FliL family protein [K02415]
* N2599_01310: FliM/FliN family flagellar motor switch protein [K02416]
* fliN (N2599_01305): flagellar motor switch protein FliN [K02417]
* fliP (N2599_01380): flagellar type III secretion system pore protein FliP [K02419]
* fliQ (N2599_01470): flagellar biosynthesis protein FliQ [K02420]
* N2599_01480: flagellar biosynthetic protein FliR [K02421]
* flhA (N2599_01475): flagellar biosynthesis protein FlhA [K02400]
* flhB (N2599_01295): flagellar biosynthesis protein FlhB [K02401]
* flgA (N2599_01355): flagellar basal body P-ring formation chaperone FlgA [K02386]
* flgB (N2599_01335): flagellar basal body rod protein FlgB [K02387]
* flgC (N2599_01340): flagellar basal body rod protein FlgC [K02388]
* flgD (N2599_01465): flagellar hook assembly protein FlgD [K02389]
* N2599_01440: flagellar hook protein FlgE [K02390]
* flgF (N2599_01320): flagellar basal-body rod protein FlgF [K02391]
* flgG (N2599_01350): flagellar basal-body rod protein FlgG [K02392]
* flgH (N2599_01370): flagellar basal body L-ring protein FlgH [K02393]
* N2599_01360: flagellar basal body P-ring protein FlgI [K02394]
* N2599_01490: rod-binding protein [K02395]
* flgK (N2599_01445): flagellar hook-associated protein FlgK [K02396]
* N2599_01450: flagellar hook-associated family protein [K02397]
* N2599_01390: flagellin [K02406]
* N2599_01395: flagellin [K02406]
* N2599_01400: flagellin [K02406]
* N2599_01405: flagellin [K02406]
* N2599_05510: flagellin [K02406]
* N2599_17995: flagellin [K02406]
* motA (N2599_01315): flagellar motor stator protein MotA [K02556]
* N2599_01415: MotB family protein [K02557]
* motC (N2599_01420): chemotaxis protein MotC [K10564]
* N2599_01425: flagellar hook-length control protein FliK [K10565]
* N2599_17390: amino acid ABC transporter substrate-binding protein [K02424]
* rpoD (N2599_04795): RNA polymerase sigma factor RpoD [K03086]
* rpoN (N2599_34795): RNA polymerase factor sigma-54 [K03092]
